C5-Branched dibasic acid metabolism - Mycobacterium saskatchewanense
KEGG pathway msak00660
Organism: Mycobacterium saskatchewanense (Prokaryotes > Bacteria > Actinomycetota > Mycobacterium)
Derived from the reference map by orthology, which does not show that the pathway is active here.
Class: Metabolism > Carbohydrate metabolism

## Isoleucine biosynthesis, pyruvate => 2-oxobutanoate (module M00535, partly present)
(1) Pyruvate => (R)-2-Methylmalate. Reaction R07399. No gene is listed for this step.
(2) (R)-2-Methylmalate <=> 2-Methylmaleate. (R)-2-Methylmalate <=> 2-Methylmaleate + H2O (R03896, EC 4.2.1.35). Catalysed by 3-isopropylmalate/(R)-2-methylmalate dehydratase large subunit: leuC_2 (MSAS_53320), leuC_1 (MSAS_16420); 3-isopropylmalate/(R)-2-methylmalate dehydratase small subunit: leuD_2 (MSAS_53330), leuD_1 (MSAS_16430).
(3) 2-Methylmaleate <=> D-erythro-3-Methylmalate. 2-Methylmaleate + H2O <=> D-erythro-3-Methylmalate (R03898, EC 4.2.1.35). Catalysed by 3-isopropylmalate/(R)-2-methylmalate dehydratase large subunit: leuC_2, leuC_1; 3-isopropylmalate/(R)-2-methylmalate dehydratase small subunit: leuD_2, leuD_1.
(4) D-erythro-3-Methylmalate <=> 2-Oxobutanoate. 2-Oxobutanoate + CO2 + NADH + H+ <=> D-erythro-3-Methylmalate + NAD+ (R00994, EC 1.1.1.85). Catalysed by 3-isopropylmalate dehydrogenase: leuB (MSAS_53260).

## Further reactions
  Pyruvate => (S)-2-Acetolactate. (S)-2-Acetolactate + CO2 <=> 2 Pyruvate (R00226, EC 2.2.1.6). Catalysed by acetolactate synthase I/II/III large subunit: ilvB (MSAS_53210), MSAS_53570, alsS (MSAS_13240), ilvX (MSAS_28530), MSAS_38210; acetolactate synthase I/III small subunit: ilvH (MSAS_53220).
  (S)-2-Acetolactate => (R)-Acetoin. (S)-2-Acetolactate <=> (R)-Acetoin + CO2 (R02948, EC 4.1.1.5). Catalysed by acetolactate decarboxylase: alsD (MSAS_13250).
  Itaconate <=> Itaconyl-CoA. ATP + Itaconate + CoA <=> ADP + Orthophosphate + Itaconyl-CoA (R02404, EC 6.2.1.5). Catalysed by succinyl-CoA synthetase alpha subunit: sucD (MSAS_24390); succinyl-CoA synthetase beta subunit: sucC (MSAS_24400).
  (3S)-Citramalyl-CoA <=> Itaconyl-CoA. (3S)-Citramalyl-CoA <=> Itaconyl-CoA + H2O (R02491, EC 4.2.1.56). Catalysed by itaconyl-CoA hydratase: MSAS_14220.
